Organism: Chondrus crispus
Source: MapMan bin assignment (Mercator4 X4, Ensembl Plants 39)

Genes assigned to this bin (2):
- CHC_T00005893001 (hypothetical protein)
- CHC_T00006226001 (hypothetical protein)

MapMan bin: Coenzyme metabolism > iron-sulfur cluster assembly machineries > plastidial SUF system > transfer phase > NFU1/2/3 component
Identifier: 7.11.1.2.2
Parent bin: Coenzyme metabolism > iron-sulfur cluster assembly machineries > plastidial SUF system > transfer phase
